One subsystem of 2792979.9 (emmamglass/bacterialvaginosis_interactions), a genome-scale metabolic model of Gardnerella swidsinskii: 3 reactions and 2 genes.
The model file names no subsystems; reactions are grouped by the subsystem or pathway that their identifiers have in BiGG, VMH, KEGG or MetaCyc, so a group may be only a fragment of its pathway.
The model names genes by KEGG entries, such as gva:HMPREF0424_0214. These are probably homologs, not this organism's own genes.

reaction | equation | compartment | EC | gene rule | PMID
PYRIDOXINE-4-DEHYDROGENASE-RXN | Pyridoxol + NADP ⇌ Pyridoxal + NADPH + H+ | cytosol | 1.1.1.65 | gva:HMPREF0424_0214 | -
ATP:pyridoxal 5'-phosphotransferase | ATP + Pyridoxal ⇌ Pyridoxal phosphate + ADP + H+ | cytosol | 2.7.1.35 | - | -
O-Phospho-4-hydroxy-L-threonine phospho-lyase (adding water) | 4-(Phosphonooxy)-threonine + H2O → 4-Hydroxy-L-threonine + Phosphate | cytosol | 4.2.3.1 | gva:HMPREF0424_1019 | -

Subsystem: Vitamin B6 metabolism